# Flagellar assembly - Nitrosomonas eutropha
KEGG pathway net02040
Organism: Nitrosomonas eutropha (Prokaryotes > Bacteria > Betaproteobacteria > Nitrosomonas)
Genes are placed on KEGG's reference pathway by orthology. The organism may not use every step.
Class: Cellular Processes > Cell motility

[Genes]
* Neut_0748: flagellar hook-basal body complex subunit FliE [K02408]
* Neut_0745: flagellar M-ring protein FliF [K02409]
* Neut_0744: flagellar motor switch protein FliG [K02410]
* Neut_0743: flagellar assembly protein FliH [K02411]
* Neut_0742: flagellar protein export ATPase FliI [K02412; EC 7.4.2.8]
* Neut_0741: flagellar export protein FliJ [K02413]
* Neut_0740: flagellar hook-length control protein [K02414]
* Neut_2055: flagellar basal body-associated protein FliL [K02415]
* Neut_2056: flagellar motor switch protein FliM [K02416]
* Neut_2057: flagellar motor switch protein FliN [K02417]
* Neut_2058: flagellar biosynthesis protein, FliO [K02418]
* Neut_2059: flagellar biosynthetic protein FliP [K02419]
* Neut_2060: flagellar biosynthetic protein FliQ [K02420]
* Neut_2061: flagellar biosynthetic protein FliR [K02421]
* Neut_2444: flagellar biosynthesis protein FlhA [K02400]
* Neut_2443: flagellar biosynthetic protein FlhB [K02401]
* Neut_0334: putative flagella basal body P-ring formation protein [K02386]
* Neut_0335: flagellar basal-body rod protein FlgB [K02387]
* Neut_0336: flagellar basal-body rod protein FlgC [K02388]
* Neut_0337: flagellar hook capping protein [K02389]
* Neut_0338: flagellar basal body FlaE domain protein [K02390]
* Neut_0339: flagellar basal-body rod protein FlgF [K02391]
* Neut_0340: flagellar basal-body rod protein FlgG [K02392]
* Neut_0341: flagellar L-ring protein [K02393]
* Neut_0342: flagellar P-ring protein [K02394]
* Neut_0343: flagellar rod assembly protein/muramidase FlgJ [K02395]
* Neut_0344: flagellar hook-associated protein FlgK [K02396]
* Neut_0345: flagellar hook-associated protein 3 [K02397]
* Neut_1824: flagellin domain protein [K02406]
* Neut_0950: flagellar hook-associated 2 domain protein [K02407]
* Neut_0949: flagellar protein FliS [K02422]
* Neut_0948: flagellar protein FliT [K02423]
* Neut_0188: putative chemotaxis (motility protein A) transmembrane [K02556]
* Neut_0189: OmpA/MotB domain protein [K02557]
* Neut_2439: anti-sigma-28 factor, FlgM [K02398]
* Neut_2438: FlgN family protein [K02399]
* Neut_0300: RNA polymerase, sigma 70 subunit, RpoD [K03086]
* Neut_0729: Flagellar transcriptional activator, FlhD subunit [K02403]
* Neut_0730: Flagellar transcriptional activator, FlhC subunit [K02402]
* Neut_2303: RNA polymerase, sigma 54 subunit, RpoN/SigL [K03092]
* Neut_0747: two component, sigma54 specific, transcriptional regulator, Fis family protein [K10943]
* Neut_2447: RNA polymerase, sigma 28 subunit, SigD/FliA/WhiG [K02405]

[Related pathways]
* Bacterial chemotaxis; Bacterial secretion system
